D-Glutamine and D-glutamate metabolism in Citrobacter werkmanii
Subsystem of 67827.25 (emmamglass/ProbioticsAndWomensHealth), a genome-scale metabolic model of Citrobacter werkmanii. It holds 4 reactions and 8 genes.
The model file names no subsystems; reactions are grouped by the subsystem or pathway that their identifiers have in BiGG, VMH, KEGG or MetaCyc, so a group may be only a fragment of its pathway.
The model names genes by KEGG entries, such as cfd:CFNIH1_17715. These are probably homologs, not this organism's own genes.

- D-Glutamine + H2O => D-Glutamate + NH3 in the cytosol. D-Glutamine amidohydrolase (EC 3.5.1.2, 3.5.1.35, 3.5.1.38), encoded by cfd:CFNIH1_17715 or cfd:CFNIH1_13750 or fto:X557_09730 or hht:F506_08165.
- L-Glutamate <=> D-Glutamate in the cytosol. Glutamate Racemase (EC 5.1.1.3), encoded by cfd:CFNIH1_07430.
- UDP-N-acetylmuramoyl-L-alanine + ATP + D-Glutamate => UDP-N-acetylmuramoyl-L-alanyl-D-glutamate + ADP + Phosphate + H+ in the cytosol. UDP-N-acetylmuramoyl-L-alanine:D-glutamate ligase(ADP-forming) (EC 6.3.2.9), encoded by cie:AN232_26030.
- UDP-MurNAc + ATP + L-Alanine => UDP-N-acetylmuramoyl-L-alanine + ADP + Phosphate + H+ in the cytosol. UDP-N-acetylmuramate:L-alanine ligase (ADP-forming) (EC 6.3.2.8), encoded by atm:ANT_23400 or cie:AN232_26015.

Genes: cfd:CFNIH1_17715, cfd:CFNIH1_13750, fto:X557_09730, hht:F506_08165, atm:ANT_23400, cie:AN232_26015, cfd:CFNIH1_07430, cie:AN232_26030